# Mycolic acid biosynthesis - Comamonas sp. B21-038
KEGG pathway comb00074
Organism: Comamonas sp. B21-038 (Prokaryotes > Bacteria > Betaproteobacteria > Comamonas)
Derived from the reference map by orthology, which does not show that the pathway is active here.
Only part of this genome's gene assignments is listed here.
Class: Metabolism > Lipid metabolism

Reactions:
* Malonyl-CoA + Acyl-carrier protein => Malonyl-[acyl-carrier protein]. Malonyl-CoA + Acyl-carrier protein <=> CoA + Malonyl-[acyl-carrier protein] (R01626, EC 2.3.1.39). Catalysed by [acyl-carrier-protein] S-malonyltransferase: fabD (MJ205_02065).
* Apo-[acyl-carrier protein] => Acyl-carrier protein. CoA + Apo-[acyl-carrier protein] <=> Adenosine 3',5'-bisphosphate + Acyl-carrier protein (R01625, EC 2.7.8.7). Catalysed by holo-[acyl-carrier protein] synthase: acpS (MJ205_14955).
